CTP biosynthesis via salvage pathway in Flagellimonas olearia

Class: Pyrimidine metabolism. Proteins placed by automatic annotation (unreviewed entries).

Sub-pathway: CTP from cytidine
Step 1 of 3: uridine/cytidine kinase (EC 2.7.1.48). Genes: DN53_02820 (A0A444VQS6)
  cytidine + ATP = CMP + ADP + H(+) [RHEA:24674]
  uridine + ATP = UMP + ADP + H(+) [RHEA:16825]
